# Valine, leucine and isoleucine degradation - Pedobacter aquae
KEGG pathway pej00280
Organism: Pedobacter aquae (Prokaryotes > Bacteria > Bacteroidota > Pedobacter)
Derived from the reference map by orthology, which does not show that the pathway is active here.
Class: Metabolism > Amino acid metabolism

[Propanoyl-CoA metabolism, propanoyl-CoA => succinyl-CoA (module M00741, partly present)]
(1) Propanoyl-CoA => (S)-Methylmalonyl-CoA. ATP + Propanoyl-CoA + HCO3- <=> ADP + Orthophosphate + (S)-Methylmalonyl-CoA (R01859, EC 6.4.1.3). Catalysed by propionyl-CoA carboxylase beta subunit: FYC62_00435.
(2) (S)-Methylmalonyl-CoA <=> (R)-Methylmalonyl-CoA. (R)-Methylmalonyl-CoA <=> (S)-Methylmalonyl-CoA (R02765, EC 5.1.99.1). Catalysed by methylmalonyl-CoA/ethylmalonyl-CoA epimerase: mce (FYC62_07975).
(3) (R)-Methylmalonyl-CoA <=> Succinyl-CoA (R00833, EC 5.4.99.2). Catalysed by methylmalonyl-CoA mutase, N-terminal domain: FYC62_16955; methylmalonyl-CoA mutase, C-terminal domain: FYC62_12490.

[Further reactions]
- L-Leucine <=> 4-Methyl-2-oxopentanoate. L-Leucine + 2-Oxoglutarate <=> 4-Methyl-2-oxopentanoate + L-Glutamate (R01090, EC 2.6.1.42). Catalysed by branched-chain amino acid aminotransferase: FYC62_09960, FYC62_15220.
- Enzyme N6-(dihydrolipoyl)lysine => Enzyme N6-(lipoyl)lysine. Enzyme N6-(dihydrolipoyl)lysine + NAD+ <=> Enzyme N6-(lipoyl)lysine + NADH + H+ (R07618, EC 1.8.1.4). Catalysed by dihydrolipoyl dehydrogenase: lpdA (FYC62_08260).
- L-Leucine <=> 4-Methyl-2-oxopentanoate. L-Leucine + H2O + NAD+ <=> 4-Methyl-2-oxopentanoate + Ammonia + NADH + H+ (R01088, EC 1.4.1.9). Catalysed by leucine dehydrogenase: FYC62_02945.
- 2-Methylacetoacetyl-CoA => Propanoyl-CoA + Acetyl-CoA. Propanoyl-CoA + Acetyl-CoA <=> CoA + 2-Methylacetoacetyl-CoA (R00927, EC 2.3.1.16). Catalysed by acetyl-CoA acyltransferase: FYC62_15670.
- Acetyl-CoA <=> Acetoacetyl-CoA. 2 Acetyl-CoA <=> CoA + Acetoacetyl-CoA (R00238, EC 2.3.1.16, 2.3.1.9). Catalysed by acetyl-CoA C-acetyltransferase: FYC62_07670; acetyl-CoA acyltransferase: FYC62_15670.
- L-Valine <=> 3-Methyl-2-oxobutanoic acid. L-Valine + 2-Oxoglutarate <=> 3-Methyl-2-oxobutanoic acid + L-Glutamate (R01214, EC 2.6.1.42). Catalysed by branched-chain amino acid aminotransferase: FYC62_09960, FYC62_15220.
- L-Valine <=> 3-Methyl-2-oxobutanoic acid. L-Valine + H2O + NAD+ <=> 3-Methyl-2-oxobutanoic acid + Ammonia + NADH + H+ (R01434, EC 1.4.1.9). Catalysed by leucine dehydrogenase: FYC62_02945.
- L-Isoleucine <=> (S)-3-Methyl-2-oxopentanoic acid. L-Isoleucine + 2-Oxoglutarate <=> (S)-3-Methyl-2-oxopentanoic acid + L-Glutamate (R02199, EC 2.6.1.42). Catalysed by branched-chain amino acid aminotransferase: FYC62_09960, FYC62_15220.
